biotin-carboxyl carrier protein assembly

Organism: Zea mays Il14H
Source: MaizeGDB_E2P2_Il14H E2P2 pathway table (computationally predicted pathway/genome database)

Identifier: PWY0-1264
Synonyms: BCCP assembly; [biotin-carboxyl carrier protein]
Pathway class: Generation of Precursor Metabolites and Energy
Linked pathways: acetyl-CoA -> pyruvate decarboxylation to acetyl CoA; malonyl-CoA -> fatty acid biosynthesis initiation I
Evidence in the reference record: experimental

Summary (from the reference record of this pathway):
General Background Biotin-dependent carboxylases constitute a group of enzymes with many common features in structure and mechanism. These enzymes have been identified in prokaryotic and eukaryotic organisms. Some members of this family include acetyl-CoA carboxylase, propionyl-CoA carboxylase, pyruvate decarboxylase and the Propionibacterium freudenreichii transcarboxylase [PMID 8366018]. These enzymes are involved in various metabolic reactions such as lipogenesis, gluconeogenesis, and amino acid metabolism. Another group of bioin-dependent enzymes are the decarboxylases mediating sodium transport [PMID 2896195] (for an example, see biotin-dependent malonate decarboxylase from Malonomonas rubra). The different biotin-dependent enzymes have different architectures in different organisms. For example, eukaryotic acetyl-CoA carboxylases contain three functional modules in one large polypeptide (biotin carboxylase/biotin-carboxyl-carrier protein/carboxyltransferase), eukaryotic propionyl-CoA-carboxylases and bifunctional acetyl/propionyl-CoA carboxylases of Mycobacteria are composed of a coupled biotin carboxylase/biotin-carboxyl-carrier protein polypeptide and separate carboxyltransferase proteins, while all the subunits of Escherichia coli acetyl-CoA carboxylase exist as single proteins [PMID 8102604, 7909542, 8772169]. About This Pathway The enzyme acetyl-CoA carboxylase is one of the key enzymes in the biosynthesis of fatty acids (see superpathway of fatty acid biosynthesis initiation (E. coli)). The Escherichia coli K-12 enzyme complex is composed of two catalytic units and one carrier protein, encoded by four different genes. The catalytic units are biotin carboxylase (BC), a homodimer encoded by the accC gene, and acetyl-CoA carboxylase (ACCT), an α2β2 tetramer, encoded by the accA and accD genes. The carrier protein is the biotin carboxyl carrier protein (BCCP), a homodimer encoded by the accB gene. The BCCP monomer is biotinylated by the enzyme biotin-[acetyl-CoA-carboxylase] ligase. Following dimerization of the biotinylated monomers, biotin carboxylase (BC) catalyzes the addition of CO2 to the carrier protein dimer, forming a carboxylated-biotinylated [BCCP dimer] (carboxy-BCCP). a carboxylated-biotinylated [BCCP dimer] in turn is the substrate for ACCT, which transfers the carboxy group to acetyl-CoA, resulting in the formation of malonyl-CoA and the regeneration of biotin carboxyl carrier protein (dimer). Both biotinylation and carboxylation of the carrier protein require ATP, while the last step, transfer of the carboxy group to acetyl-CoA, does not [PMID 15749055]. The pathway has been summarized by the EC reaction 6.4.1.2, as follows: ATP + acetyl-CoA + hydrogencarbonate → malonyl-CoA + ADP + phosphate + H+

Reactions in order:
1. a [biotin carboxyl-carrier protein]-L-lysine + biotin + ATP => diphosphate + AMP + a [biotin carboxyl-carrier protein]-N6-biotinyl-L-lysine + H+ (EC 6.3.4.15; BIOTINLIG-RXN)
   enzyme: biotin--[biotin carboxyl-carrier protein] ligase, encoded by Zm00028ab239170
2. 2 [biotin carboxyl-carrier protein]-N6-biotinyl-L-lysine => a [biotin carboxyl-carrier-protein dimer]-N6-biotinyl-L-lysine (RXN-7101; spontaneous)
3. a [biotin carboxyl-carrier-protein dimer]-N6-biotinyl-L-lysine + hydrogen carbonate + ATP => phosphate + a [carboxyl-carrier protein dimer]-N6-carboxybiotinyl-L-lysine + ADP + H+ (EC 6.3.4.14; BIOTIN-CARBOXYL-RXN)
   enzyme: biotin carboxylase, encoded by Zm00028ab065530, Zm00028ab087920, Zm00028ab165800, Zm00028ab230260, Zm00028ab431240
   follows step 4
4. acetyl-CoA + a [carboxyl-carrier protein dimer]-N6-carboxybiotinyl-L-lysine => malonyl-CoA + a [biotin carboxyl-carrier-protein dimer]-N6-biotinyl-L-lysine (EC 2.1.3.15; RXN0-5055)
   no enzyme is linked to this step in the database

Genes (6): Zm00028ab239170, Zm00028ab065530, Zm00028ab087920, Zm00028ab165800, Zm00028ab230260, Zm00028ab431240
